Xylan degradation in Monilinia vaccinii-corymbosi

Class: Glycan degradation. Proteins placed by automatic annotation (unreviewed entries).

Other members. Genes: DSL72_003074 (A0A8A3P070), DSL72_000782 (A0A8A3P9R7), DSL72_008496 (A0A8A3PL69)
